Tetrahydrofolate interconversion in Paraburkholderia pallida

Class: One-carbon metabolism. Proteins placed by automatic annotation (unreviewed entries).

Member: glycine hydroxymethyltransferase (EC 2.1.2.1). Genes: glyA (E1956_06190, A0A4P7CLZ4), glyA (E1956_20540, A0A4P7CU47), glyA (E1956_19005, A0A4P7CYS5), glyA (E1956_31545, A0A4P7D369)
  (6R)-5,10-methylene-5,6,7,8-tetrahydrofolate + glycine + H2O = (6S)-5,6,7,8-tetrahydrofolate + L-serine [RHEA:15481]
Member: methylenetetrahydrofolate reductase (NADH) (EC 1.5.1.54); methylenetetrahydrofolate reductase [NAD(P)H] (EC 1.5.1.20). Genes: metF (E1956_03810, A0A4P7CRK9)
  (6S)-5-methyl-5,6,7,8-tetrahydrofolate + NAD(+) = (6R)-5,10-methylene-5,6,7,8-tetrahydrofolate + NADH + H(+) [RHEA:19821]
Member: methylenetetrahydrofolate dehydrogenase (NADP(+)) (EC 1.5.1.5); methenyltetrahydrofolate cyclohydrolase (EC 3.5.4.9). Genes: folD (E1956_12155, A0A4P7CV85)
  (6R)-5,10-methylene-5,6,7,8-tetrahydrofolate + NADP(+) = (6R)-5,10-methenyltetrahydrofolate + NADPH [RHEA:22812]
  (6R)-5,10-methenyltetrahydrofolate + H2O = (6R)-10-formyltetrahydrofolate + H(+) [RHEA:23700]
Member: methenyltetrahydrofolate cyclohydrolase (EC 3.5.4.9); methylenetetrahydrofolate dehydrogenase (NADP(+)) (EC 1.5.1.5). Genes: folD (E1956_20580, A0A4P7CXN5)
  (6R)-5,10-methenyltetrahydrofolate + H2O = (6R)-10-formyltetrahydrofolate + H(+) [RHEA:23700]
  (6R)-5,10-methylene-5,6,7,8-tetrahydrofolate + NADP(+) = (6R)-5,10-methenyltetrahydrofolate + NADPH [RHEA:22812]
